Exchange and demand reactions in Thermobrachium celere DSM 8682
Subsystem of EMBL GEMs Thermobrachium celere DSM 8682, a genome-scale metabolic model of Thermobrachium celere DSM 8682. It holds 138 reactions.

Boundary reactions, extracellular space, both ways: D-Glucose; H2O; H+; L-Leucine; 3-Oxoadipate; L-Alanine; Chloride; L-alanine-D-glutamate-meso-2,6-diaminoheptanedioate-D-alanine; 5-Methylthio-D-ribose; Dextrin; L-Arabinose; 4-Aminobutanoate; Acetoacetate; Acetaldehyde; Acetate; Choline; Phosphate; Riboflavin; Ammonium; Adenine; L-Malate; D-Alanyl-D-alanine; D-Alanine; Glycine; L-Serine; L-Threonine; L-Arginine; Allantoin; Cys-Gly; Maltose; Maltotriose; Starch n=1200 repeat units (300 repeat units amylose, 900 repeat units amylopectin, corresponds to potatoe starch); Amylose (n=300 repeat units, alpha-1,4-glc); N-Acetyl-D-glucosamine(anhydrous)N-Acetylmuramic acid; D Arabinose; Fe3+; L-Lysine; Ornithine; L-Aspartate; Potassium; L-Proline; Cellobiose; Methanol; Butyrate (n-C4:0); Benzoate; Calcium; 1,5-Diaminopentane; Choline sulfate; Citrate; Magnesium; Mn2+; Co2+; Zinc; Succinate; Formate; Oxalate; CO2; Cytosine; Cu2+; O2; L-Glutamate; Cytidine; Deoxycytidine; Deoxyribose; Ethanol; H2; Fe2+; D-Fructose; Fumarate; Sn-Glycero-3-phosphoethanolamine; D-Galactose; D-Glucosamine; D-Glucuronate; Beta-1,3/1,4-glucan (Barley, n=6, Glc beta1->3,4 Glc); Beta-1,3/1,4-glucan (Barley, n=4, Glc beta1->3,4 Glc); D-Glyceraldehyde; Glycolate; Glycogen (n=1500 repeat units) (glc alpha 1,4/6 glc); Glycerol; Guanine; Hydrogen sulfide; L-Histidine; 4-Hydroxyphenylacetate; Hypoxanthine; Hexanoate (n-C6:0); Indole 3 acetaldehyde; L-Isoleucine; Indole; Lactose; L-alanine-L-glutamate; L-Lactate; Laminaribiose; Maltoheptaose; Two linked disacharide pentapeptide murein units (uncrosslinked, middle of chain); Two disacharide linked murein units, pentapeptide crosslinked tetrapeptide (A2pm->D-ala) (middle of chain); Two disacharide linked murein units, pentapeptide corsslinked tripeptide (A2pm->A2pm) (middle of chain); Three linked disacharide pentapeptide murein units (uncrosslinked, middle of chain); Three disacharide linked murein units (pentapeptide crosslinked tetrapeptide (A2pm->D-ala) tetrapeptide corsslinked tetrapeptide (A2pm->D-ala)) (middle of chain); Two disacharide linked murein units, tetrapeptide corsslinked tetrapeptide (A2pm->D-ala) (middle of chain); Three disacharide linked murein units (tetrapeptide crosslinked tetrapeptide (A2pm->D-ala) & tetrapeptide corsslinked tetrapeptide (A2pm->D-ala)) (middle of chain); Two linked disacharide pentapeptide and tetrapeptide murein units (uncrosslinked, middle of chain); Two linked disacharide tetrapeptide murein units (uncrosslinked, middle of chain); Two linked disacharide tetrapeptide and tripeptide murein units (uncrosslinked, middle of chain); Two linked disacharide pentapeptide and tripeptide murein units (uncrosslinked, middle of chain); L-Methionine; Molybdate; Undecaprenyl-diphospho-N-acetylmuramoyl-(N-acetylglucosamine)-L-ala-D-glu-meso-2,6-diaminopimeloyl-D-ala-D-ala; Undecaprenyl diphosphate; Nicotinate; NMN; Nitrite; Nitrate; Uridine; Phenylacetic acid; Phthiocerol dimycocerosate A (Mtb); Propionate (n-C3:0); Putrescine; Pullulan (n=1200 repeat units, alpha-1,4 and alph-1,6 bounds); Pyruvate; Sulfate; L-Tryptophan; L-Valine; Raffinose; Spermidine; Urea; D-Ribose; Sulfur; Sucrose; Thymidine; Toluene; Trehalose; Undecaprenyl phosphate; Uracil.

Boundary reactions, cytosol, leaves the system: 4-Hydroxy-benzyl alcohol; 5'-deoxyribose; Bis-molybdopterin guanine dinucleotide; Lipoate (protein bound); Siroheme.